A KEGG organism pathway
Organism: Paracrocinitomix mangrovi (Prokaryotes > Bacteria > Bacteroidota > Paracrocinitomix)
Genes are placed on KEGG's reference pathway by orthology. The organism may not use every step.

Interactions and regulation (reference wiring, genes placed by orthology):
Orthophosphate is linked to K6119_05985 [phoR] group (K6119_05985 [phoR], K6119_06905 [phoR], K6119_07290 [phoR], K6119_09960 [phoR]) (relation type not given).
K6119_05985 [phoR] group activates K6119_14440 [phoB1]/K6119_14455 [phoB1]/K6119_16670 [phoB1] by phosphorylation.
K6119_14440 [phoB1]/K6119_14455 [phoB1]/K6119_16670 [phoB1] induces expression of K6119_16470 [ALP].
The complex of K6119_17925 [cheA] + K6119_17910 [cheW] activates K6119_17915 [cheY] and cheB/K6119_17980 [cheB] by phosphorylation.

Genes:
K6119_05985: HAMP domain-containing histidine kinase [K07636; EC 2.7.13.3]
K6119_06905: HAMP domain-containing histidine kinase [K07636; EC 2.7.13.3]
K6119_07290: HAMP domain-containing histidine kinase [K07636; EC 2.7.13.3]
K6119_09960: ATP-binding protein [K07636; EC 2.7.13.3]
K6119_14440: response regulator transcription factor [K07658]
K6119_14455: response regulator transcription factor [K07658]
K6119_16670: response regulator [K07658]
K6119_16470: alkaline phosphatase [K01077; EC 3.1.3.1]
K6119_13690: COX15/CtaA family protein [K02259; EC 1.17.99.9]
dnaA (K6119_00005): chromosomal replication initiator protein DnaA [K02313]
K6119_17590: M15 family metallopeptidase [K08641; EC 3.4.13.22]
K6119_16250: VanW family protein [K18346]
K6119_10940: fatty acid desaturase [K10255; EC 1.14.19.23, 1.14.19.45]
K6119_01470: glutamine synthetase III [K01915; EC 6.3.1.2]
K6119_12155: TIGR00366 family protein [K02106]
K6119_03900: acetyl-CoA C-acyltransferase [K00626; EC 2.3.1.9]
rpoN (K6119_13980): RNA polymerase factor sigma-54 [K03092]
K6119_17935: protein-glutamate O-methyltransferase CheR [K00575; EC 2.1.1.80]
K6119_17975: protein-glutamate O-methyltransferase CheR [K00575; EC 2.1.1.80]
K6119_17910: chemotaxis protein CheW [K03408]
K6119_17925: chemotaxis protein CheA [K03407; EC 2.7.13.3]
K6119_17915: response regulator [K03413]
cheB (K6119_17920): chemotaxis-specific protein-glutamate methyltransferase CheB [K03412; EC 3.1.1.61, 3.5.1.44]
K6119_17980: chemotaxis protein CheB [K03412; EC 3.1.1.61, 3.5.1.44]
ccoN (K6119_17340): cytochrome-c oxidase, cbb3-type subunit I [K15862; EC 7.1.1.9]
K6119_17335: CcoQ/FixQ family Cbb3-type cytochrome c oxidase assembly chaperone [K00407]
K6119_17330: c-type cytochrome [K00406]
K6119_00280: TolC family protein [K12340]
K6119_01790: TolC family protein [K12340]
K6119_06140: TolC family protein [K12340]
K6119_00010: low molecular weight phosphotyrosine protein phosphatase [K25307; EC 3.1.3.48]
K6119_01645: polysaccharide biosynthesis tyrosine autokinase [K16692; EC 2.7.10.3]
K6119_17685: polysaccharide biosynthesis tyrosine autokinase [K16692; EC 2.7.10.3]
K6119_15200: RNA polymerase sigma-70 factor [K23514]

Name of this pathway: Two-component system - Paracrocinitomix mangrovi
KEGG pathway crm02020
Class: Environmental Information Processing > Signal transduction
